Chorismate biosynthesis in Oceanicella actignis

Class: Metabolic intermediate biosynthesis. Proteins placed by automatic annotation (unreviewed entries).

Sub-pathway: chorismate from D-erythrose 4-phosphate and phosphoenolpyruvate
Step 2 of 7: 3-dehydroquinate synthase (EC 4.2.3.4). Genes: aroB (SAMN05216200_101283, A0A1M7RXM8)
  7-phospho-2-dehydro-3-deoxy-D-arabino-heptonate = 3-dehydroquinate + phosphate [RHEA:21968]
Step 3 of 7: 3-dehydroquinate dehydratase (EC 4.2.1.10). Genes: aroQ (SAMN05216200_101474, A0A1M7S2P2)
  3-dehydroquinate = 3-dehydroshikimate + H2O [RHEA:21096]
Step 4 of 7: shikimate dehydrogenase (NADP(+)) (EC 1.1.1.25). Genes: aroE (SAMN05216200_10443, A0A1M7T223)
  shikimate + NADP(+) = 3-dehydroshikimate + NADPH + H(+) [RHEA:17737]
Step 5 of 7: shikimate kinase (EC 2.7.1.71). Genes: aroK (SAMN05216200_101284, A0A1M7RXJ0)
  shikimate + ATP = 3-phosphoshikimate + ADP + H(+) [RHEA:13121]
Step 6 of 7: 3-phosphoshikimate 1-carboxyvinyltransferase (EC 2.5.1.19). Genes: aroA (SAMN05216200_102425, A0A1M7SHE3)
  3-phosphoshikimate + phosphoenolpyruvate = 5-O-(1-carboxyvinyl)-3-phosphoshikimate + phosphate [RHEA:21256]
Step 7 of 7: chorismate synthase (EC 4.2.3.5). Genes: aroC (SAMN05216200_105117, A0A1M7T9P5)
  5-O-(1-carboxyvinyl)-3-phosphoshikimate = chorismate + phosphate [RHEA:21020]
